A KEGG organism pathway
Organism: Thiomonas arsenitoxydans (Prokaryotes > Bacteria > Betaproteobacteria > Thiomonas)
Genes are placed on KEGG's reference pathway by orthology. The organism may not use every step.

Reaction sequence 1
1. Acetyl-CoA + Oxaloacetate <=> Citrate. Citrate + CoA <=> Acetyl-CoA + H2O + Oxaloacetate (R00351, EC 2.3.3.1, 2.3.3.5). Catalysed by citrate synthase: gltA (THI_2710); 2-methylcitrate synthase: prpC (THI_2719).
2. Citrate <=> cis-Aconitate. Citrate <=> cis-Aconitate + H2O (R01325, EC 4.2.1.3). Catalysed by aconitate hydratase: acnA (THI_2722).
3. cis-Aconitate <=> Isocitrate. Isocitrate <=> cis-Aconitate + H2O (R01900, EC 4.2.1.3). Catalysed by aconitate hydratase: acnA.
4. Isocitrate => Glyoxylate. Isocitrate <=> Succinate + Glyoxylate (R00479, EC 4.1.3.1). Catalysed by isocitrate/methylisocitrate lyase: aceA (THI_1747).
5. Acetyl-CoA + Glyoxylate <=> (S)-Malate. (S)-Malate + CoA <=> Acetyl-CoA + H2O + Glyoxylate (R00472, EC 2.3.3.9). Catalysed by malate synthase: aceB (THI_3344).
6. (S)-Malate <=> Oxaloacetate. (S)-Malate + NAD+ <=> Oxaloacetate + NADH + H+ (R00342, EC 1.1.1.37). Catalysed by malate dehydrogenase: mdh (THI_2717).

Further reactions
- Acetyl-CoA => Acetoacetyl-CoA. 2 Acetyl-CoA <=> CoA + Acetoacetyl-CoA (R00238, EC 2.3.1.9). Catalysed by acetyl-CoA C-acetyltransferase: phbA1 (THI_1641), phbA2 (THI_3278).
- Acetoacetyl-CoA => (R)-3-Hydroxybutanoyl-CoA. (R)-3-Hydroxybutanoyl-CoA + NADP+ <=> Acetoacetyl-CoA + NADPH + H+ (R01977, EC 1.1.1.36). Catalysed by acetoacetyl-CoA reductase: phbB1 (THI_1642).
- D-Ribulose 1,5-bisphosphate => 2-Phosphoglycolate + 3-Phospho-D-glycerate. D-Ribulose 1,5-bisphosphate + Oxygen <=> 3-Phospho-D-glycerate + 2-Phosphoglycolate (R03140, EC 4.1.1.39). Catalysed by ribulose-bisphosphate carboxylase large chain: rbcL (THI_0135), cbbM (THI_2041); ribulose-bisphosphate carboxylase small chain: cbbS (THI_0136).
- 2-Phosphoglycolate => Glycolate. 2-Phosphoglycolate + H2O <=> Glycolate + Orthophosphate (R01334, EC 3.1.3.18). Catalysed by phosphoglycolate phosphatase: cbbZ (THI_0161), THI_2794, THI_3735.
- Glycolate + Oxygen <=> Glyoxylate + Hydrogen peroxide (R00475, EC 1.1.3.15). Catalysed by glycolate dehydrogenase FAD-linked subunit: glcD (THI_0783); glycolate dehydrogenase FAD-binding subunit: glcE (THI_0782); glycolate dehydrogenase iron-sulfur subunit: glcF (THI_0781).
- Glyoxylate + L-Glutamate => 2-Oxoglutarate + Glycine. Glycine + 2-Oxoglutarate <=> Glyoxylate + L-Glutamate (R00372, EC 2.6.1.-). Catalysed by 2-aminoadipate transaminase: THI_3338.
- Glyoxylate => Glycine. L-Alanine + Glyoxylate <=> Pyruvate + Glycine (R00369, EC 2.6.1.-). Catalysed by 2-aminoadipate transaminase: THI_3338.
- Glycine => L-Serine. 5,10-Methylenetetrahydrofolate + Glycine + H2O <=> Tetrahydrofolate + L-Serine (R00945, EC 2.1.2.1). Catalysed by glycine hydroxymethyltransferase: glyA (THI_0910).
- Hydroxypyruvate => D-Glycerate. D-Glycerate + NAD+ <=> Hydroxypyruvate + NADH + H+ (R01388, EC 1.1.1.81). Catalysed by glyoxylate/hydroxypyruvate/2-ketogluconate reductase: THI_0570; glyoxylate/hydroxypyruvate reductase: THI_3266.
- Hydroxypyruvate => D-Glycerate. D-Glycerate + NADP+ <=> Hydroxypyruvate + NADPH + H+ (R01392, EC 1.1.1.79, 1.1.1.81). Catalysed by glyoxylate/hydroxypyruvate/2-ketogluconate reductase: THI_0570; glyoxylate/hydroxypyruvate reductase: THI_3266.
- Glycine => Ammonia. Glycine + Tetrahydrofolate + NAD+ <=> 5,10-Methylenetetrahydrofolate + Ammonia + CO2 + NADH + H+ (R01221, EC 1.4.1.27). Catalysed by glycine cleavage system P protein (glycine dehydrogenase): gcvP (THI_2972); dihydrolipoyl dehydrogenase: THI_0061, odhL (THI_1673), THI_2235, lpdA (THI_2678); glycine cleavage system T protein (aminomethyltransferase): THI_2974; glycine cleavage system H protein: gcvH (THI_2973).
- Glyoxylate => 2-Hydroxy-3-oxopropanoate. 2 Glyoxylate <=> 2-Hydroxy-3-oxopropanoate + CO2 (R00013, EC 4.1.1.47). Catalysed by tartronate-semialdehyde synthase: gcl (THI_3412).
- Formate <=> CO2. Formate + NAD+ <=> H+ + CO2 + NADH (R00519, EC 1.17.1.9). Catalysed by formate dehydrogenase major subunit: fdwA (THI_0005), fdhA (THI_3511); formate dehydrogenase iron-sulfur subunit: fdhB (THI_3510); formate dehydrogenase subunit gamma: fdoI (THI_3508); formate dehydrogenase beta subunit: fdwB (THI_0004).
- Glycolate <=> Glyoxylate. Glycolate + NADP+ <=> Glyoxylate + NADPH + H+ (R00465, EC 1.1.1.79). Catalysed by glyoxylate/hydroxypyruvate/2-ketogluconate reductase: THI_0570; glyoxylate/hydroxypyruvate reductase: THI_3266.
- Glycolate => Glyoxylate. Glycolate + Acceptor <=> Glyoxylate + Reduced acceptor (R00476, EC 1.1.99.14). Catalysed by glycolate dehydrogenase FAD-linked subunit: glcD; glycolate dehydrogenase FAD-binding subunit: glcE; glycolate dehydrogenase iron-sulfur subunit: glcF.
- L-Glutamate => L-Glutamine. ATP + L-Glutamate + Ammonia <=> ADP + Orthophosphate + L-Glutamine (R00253, EC 6.3.1.2). Catalysed by glutamine synthetase: THI_0200.
- Hydroxypyruvate <=> 2-Hydroxy-3-oxopropanoate (R01394, EC 5.3.1.22). Catalysed by hydroxypyruvate isomerase: hyi (THI_3411).
- D-Glycerate <=> 2-Hydroxy-3-oxopropanoate. D-Glycerate + NAD+ <=> 2-Hydroxy-3-oxopropanoate + NADH + H+ (R01745, EC 1.1.1.60). Catalysed by 2-hydroxy-3-oxopropionate reductase: THI_2729, glxR (THI_3410).
- D-Glycerate <=> 2-Hydroxy-3-oxopropanoate. D-Glycerate + NADP+ <=> 2-Hydroxy-3-oxopropanoate + NADPH + H+ (R01747, EC 1.1.1.60). Catalysed by 2-hydroxy-3-oxopropionate reductase: THI_2729, glxR.
- D-Glycerate => 2-Phospho-D-glycerate. D-Glycerate + ATP <=> 2-Phospho-D-glycerate + ADP (R08572, EC 2.7.1.165). Catalysed by glycerate 2-kinase: THI_3409.
- Acetate => Acetyl-CoA. ATP + Acetate + CoA <=> AMP + Diphosphate + Acetyl-CoA (R00235, EC 6.2.1.1). Catalysed by acetyl-CoA synthetase: THI_1197, acsA (THI_2397).
- 4-Hydroxy-2-oxoglutarate <=> Pyruvate + Glyoxylate (R00470, EC 4.1.3.42). Catalysed by 2-dehydro-3-deoxyphosphogluconate aldolase / (4S)-4-hydroxy-2-oxoglutarate aldolase: eda (THI_0009).
- N-Formylderivatives => Formate. Formamide + H2O <=> Formate + Ammonia (R00524, EC 3.5.1.49). Catalysed by formamidase: amiF (THI_3634).
- N-Formylderivatives => Formate. N-Formyl-L-glutamate + H2O <=> Formate + L-Glutamate (R00525, EC 3.5.1.68). Catalysed by N-formylglutamate deformylase: THI_0810.
- N-Formylderivatives => Formate. 10-Formyltetrahydrofolate + H2O <=> Formate + Tetrahydrofolate (R00944, EC 3.5.1.10). Catalysed by formyltetrahydrofolate deformylase: THI_0542.
- N-Formylderivatives => Formate. L-Formylkynurenine + H2O <=> Formate + L-Kynurenine (R01959, EC 3.5.1.9). Catalysed by arylformamidase: THI_1259.
- meso-Tartaric acid <=> 2-Hydroxy-3-oxosuccinate. meso-Tartaric acid + NAD+ <=> 2-Hydroxy-3-oxosuccinate + NADH + H+ (R02545, EC 1.1.1.93). Catalysed by tartrate dehydrogenase/decarboxylase / D-malate dehydrogenase: THI_1422.
- (R,R)-Tartaric acid <=> 2-Hydroxy-3-oxosuccinate. (R,R)-Tartaric acid + NAD+ <=> 2-Hydroxy-3-oxosuccinate + NADH + H+ (R06180, EC 1.1.1.93). Catalysed by tartrate dehydrogenase/decarboxylase / D-malate dehydrogenase: THI_1422.

Compounds on the reference map, across all species
Oxygen; CO2; Ammonia; Pyruvate; Acetyl-CoA; L-Glutamate; 2-Oxoglutarate; Hydrogen peroxide; Acetate; Oxaloacetate; Glycine; Succinate; Glyoxylate; Formate; L-Glutamine; L-Serine; Succinyl-CoA; Propanoyl-CoA; Glycerone phosphate; Butanoyl-CoA; (S)-Malate; Citrate; Glycolate; Hydroxypyruvate; 3-Phospho-D-glycerate; Oxalate; D-Glycerate; Glycolaldehyde; Isocitrate; Oxalyl-CoA; Acetoacetyl-CoA; cis-Aconitate; meso-Tartaric acid; 2-Phospho-D-glycerate; (S)-Methylmalonyl-CoA; Formyl-CoA; Crotonoyl-CoA; Pentanoyl-CoA; (R,R)-Tartaric acid; Dihydroxyfumarate; 2-Phosphoglycolate; 4-Hydroxy-2-oxoglutarate; 2-Hydroxy-3-oxopropanoate; D-Ribulose 1,5-bisphosphate; (R)-Methylmalonyl-CoA; Ethylene glycol; Mesaconate; 3-Ethylmalate; 3-Oxalomalate; 3-Propylmalate; Formyl phosphate; 2-Hydroxy-3-oxoadipate; 2-Hydroxy-3-oxosuccinate; trans-2,3-Epoxysuccinate; (R)-3-Hydroxybutanoyl-CoA; L-threo-3-Methylaspartate; L-Malyl-CoA; L-erythro-3-Methylmalyl-CoA; 2-Methylfumaryl-CoA; N-Formylderivatives; (2S)-Ethylmalonyl-CoA; (2S)-Methylsuccinyl-CoA; (2R)-Ethylmalonyl-CoA; D-Ribulose 1-phosphate

This pathway is Glyoxylate and dicarboxylate metabolism - Thiomonas arsenitoxydans.
KEGG pathway thi00630
Class: Metabolism > Carbohydrate metabolism

Modules complete in this genome
- Glyoxylate cycle (M00012)
- Glycine cleavage system (M00621)

Related pathways
- Glycolysis / Gluconeogenesis; Citrate cycle (TCA cycle); Pentose phosphate pathway; Fatty acid degradation; Purine metabolism; Alanine, aspartate and glutamate metabolism; Glycine, serine and threonine metabolism; Pyruvate metabolism; Carbon fixation in photosynthetic organisms; Vitamin B6 metabolism; Nitrogen metabolism
